Organism: Bordetella genomosp. 4. Proteins placed by automatic annotation (unreviewed entries).

Sub-pathway: AMP from IMP
Step 1 of 2: adenylosuccinate synthase (EC 6.3.4.4). Genes: purA (CAL20_09315, A0A261U6L7)
  IMP + L-aspartate + GTP = N(6)-(1,2-dicarboxyethyl)-AMP + GDP + phosphate + 2 H(+) [RHEA:15753]
Step 2 of 2: adenylosuccinate lyase (EC 4.3.2.2). Genes: CAL20_14355 (A0A261U4V1)
  N(6)-(1,2-dicarboxyethyl)-AMP = fumarate + AMP [RHEA:16853]
  (2S)-2-[5-amino-1-(5-phospho-beta-D-ribosyl)imidazole-4-carboxamido]succinate = 5-amino-1-(5-phospho-beta-D-ribosyl)imidazole-4-carboxamide + fumarate [RHEA:23920]

Pathway: AMP biosynthesis via de novo pathway (purine metabolism) in Bordetella genomosp. 4.
